Organism: Schrenkiella parvula
Source: MapMan bin assignment (PLAZA 5.0)

Genes assigned to this bin (2):
- Sp5g22070
- Sp5g22060

MapMan bin: Protein biosynthesis > ribosome biogenesis > large ribosomal subunit (LSU) > LSU processome > pre-60S ribosomal subunit nuclear export > ATP-dependent export factor (MDN1)
Identifier: 17.1.2.2.2.4
Parent bin: Protein biosynthesis > ribosome biogenesis > large ribosomal subunit (LSU) > LSU processome > pre-60S ribosomal subunit nuclear export
